Lipid metabolism > fatty acid biosynthesis > mitochondrial fatty acid synthase (mtFAS) system > phosphopantetheinyl transferase (mtPPT)
Helianthus annuus, MapMan bin assignment (PLAZA 5.0)

Identifier: 5.1.5.2
Parent bin: Lipid metabolism > fatty acid biosynthesis > mitochondrial fatty acid synthase (mtFAS) system

Genes assigned to this bin (1):
- HanXRQChr08g0212801
